Pathway: Glycolysis / Gluconeogenesis - Elizabethkingia ursingii
KEGG pathway ego00010
Organism: Elizabethkingia ursingii (Prokaryotes > Bacteria > Bacteroidota > Elizabethkingia)
Projected from a reference pathway through KEGG orthologs, so not all of it need apply to this organism.
Class: Metabolism > Carbohydrate metabolism

Glycolysis is the process of converting glucose into pyruvate and generating small amounts of ATP (energy) and NADH (reducing power). It is a central pathway that produces important precursor metabolites: six-carbon compounds of glucose-6P and fructose-6P and three-carbon compounds of glycerone-P, glyceraldehyde-3P, glycerate-3P, phosphoenolpyruvate, and pyruvate. Acetyl-CoA, another important precursor metabolite, is produced by oxidative decarboxylation of pyruvate. When the enzyme genes of this pathway are examined in completely sequenced genomes, the reaction steps of three-carbon compounds from glycerone-P to pyruvate form a conserved core module, which is found in almost all organisms and which sometimes contains operon structures in bacterial genomes. Gluconeogenesis is a synthesis pathway of glucose from noncarbohydrate precursors. It is essentially a reversal of glycolysis with minor variations of alternative paths.

Glycolysis (Embden-Meyerhof pathway), glucose => pyruvate (module M00001, complete in this genome):
1) alpha-D-Glucose => alpha-D-Glucose 6-phosphate. ATP + alpha-D-Glucose <=> ADP + alpha-D-Glucose 6-phosphate (R01786, EC 2.7.1.2). Catalysed by glucokinase: BBD34_03595; glucokinase: BBD34_07880.
2) alpha-D-Glucose 6-phosphate <=> D-Fructose 6-phosphate (R13199, EC 5.3.1.9). Catalysed by glucose-6-phosphate isomerase: BBD34_08500.
3) D-Fructose 6-phosphate => D-Fructose 1,6-bisphosphate. ATP + D-Fructose 6-phosphate <=> ADP + D-Fructose 1,6-bisphosphate (R00756, EC 2.7.1.11). Catalysed by 6-phosphofructokinase 1: BBD34_12545.
4) D-Fructose 1,6-bisphosphate <=> Glycerone phosphate + D-Glyceraldehyde 3-phosphate (R01068, EC 4.1.2.13). Catalysed by fructose-bisphosphate aldolase, class II: BBD34_08855.
5) Glycerone phosphate <=> D-Glyceraldehyde 3-phosphate. D-Glyceraldehyde 3-phosphate <=> Glycerone phosphate (R01015, EC 5.3.1.1). Catalysed by triosephosphate isomerase (TIM): BBD34_15265.
6) D-Glyceraldehyde 3-phosphate <=> 3-Phospho-D-glyceroyl phosphate. D-Glyceraldehyde 3-phosphate + Orthophosphate + NAD+ <=> 3-Phospho-D-glyceroyl phosphate + NADH + H+ (R01061, EC 1.2.1.12). Catalysed by glyceraldehyde 3-phosphate dehydrogenase (phosphorylating): BBD34_12540.
7) 3-Phospho-D-glyceroyl phosphate <=> 3-Phospho-D-glycerate. ATP + 3-Phospho-D-glycerate <=> ADP + 3-Phospho-D-glyceroyl phosphate (R01512, EC 2.7.2.3). Catalysed by phosphoglycerate kinase: BBD34_09345.
8) 3-Phospho-D-glycerate <=> 2-Phospho-D-glycerate. 2-Phospho-D-glycerate <=> 3-Phospho-D-glycerate (R01518, EC 5.4.2.12). Catalysed by 2,3-bisphosphoglycerate-independent phosphoglycerate mutase: BBD34_00965.
9) 2-Phospho-D-glycerate <=> Phosphoenolpyruvate. 2-Phospho-D-glycerate <=> Phosphoenolpyruvate + H2O (R00658, EC 4.2.1.11). Catalysed by enolase 1/2/3: BBD34_07505.
10) Phosphoenolpyruvate => Pyruvate. ATP + Pyruvate <=> ADP + Phosphoenolpyruvate (R00200, EC 2.7.1.40). Catalysed by pyruvate kinase: BBD34_11015.

Gluconeogenesis, oxaloacetate => fructose-6P (module M00003, complete in this genome):
1) Oxaloacetate => Phosphoenolpyruvate. ATP + Oxaloacetate <=> ADP + Phosphoenolpyruvate + CO2 (R00341, EC 4.1.1.49). Catalysed by phosphoenolpyruvate carboxykinase (ATP): BBD34_07915.
2) Phosphoenolpyruvate <=> 2-Phospho-D-glycerate. Reaction R00658 (BBD34_07505), as in step 9 of module M00001.
3) 2-Phospho-D-glycerate <=> 3-Phospho-D-glycerate. Reaction R01518 (BBD34_00965), as in step 8 of module M00001.
4) 3-Phospho-D-glycerate <=> 3-Phospho-D-glyceroyl phosphate. Reaction R01512 (BBD34_09345), as in step 7 of module M00001.
5) 3-Phospho-D-glyceroyl phosphate <=> D-Glyceraldehyde 3-phosphate. Reaction R01061 (BBD34_12540), as in step 6 of module M00001.
6) D-Glyceraldehyde 3-phosphate <=> Glycerone phosphate. Reaction R01015 (BBD34_15265), as in step 5 of module M00001.
7) Glycerone phosphate + D-Glyceraldehyde 3-phosphate <=> D-Fructose 1,6-bisphosphate. Reaction R01068 (BBD34_08855), as in step 4 of module M00001.
8) D-Fructose 1,6-bisphosphate => D-Fructose 6-phosphate. D-Fructose 1,6-bisphosphate + H2O <=> D-Fructose 6-phosphate + Orthophosphate (R00762, EC 3.1.3.11). Catalysed by fructose-1,6-bisphosphatase I: BBD34_05080.

Pyruvate oxidation, pyruvate => acetyl-CoA (module M00307, complete in this genome):
1) Pyruvate + Thiamin diphosphate => 2-(alpha-Hydroxyethyl)thiamine diphosphate. Pyruvate + Thiamin diphosphate <=> 2-(alpha-Hydroxyethyl)thiamine diphosphate + CO2 (R00014, EC 1.2.4.1). Catalysed by pyruvate dehydrogenase E1 component subunit alpha: BBD34_18245; pyruvate dehydrogenase E1 component subunit beta: BBD34_11615.
2) 2-(alpha-Hydroxyethyl)thiamine diphosphate + Enzyme N6-(lipoyl)lysine <=> [Dihydrolipoyllysine-residue acetyltransferase] S-acetyldihydrolipoyllysine + Thiamin diphosphate (R03270, EC 1.2.4.1). Catalysed by pyruvate dehydrogenase E1 component subunit alpha: BBD34_18245; pyruvate dehydrogenase E1 component subunit beta: BBD34_11615.
3) [Dihydrolipoyllysine-residue acetyltransferase] S-acetyldihydrolipoyllysine <=> Acetyl-CoA + Enzyme N6-(dihydrolipoyl)lysine. Acetyl-CoA + Enzyme N6-(dihydrolipoyl)lysine <=> CoA + [Dihydrolipoyllysine-residue acetyltransferase] S-acetyldihydrolipoyllysine (R02569, EC 2.3.1.12). Catalysed by pyruvate dehydrogenase E2 component (dihydrolipoyllysine-residue acetyltransferase): BBD34_18250.
* Alternative to steps 1-3: Pyruvate => Acetyl-CoA. Pyruvate + CoA + NAD+ <=> Acetyl-CoA + CO2 + NADH + H+ (R00209, EC 1.2.1.104). Catalysed by pyruvate dehydrogenase E1 component subunit alpha: BBD34_18245; pyruvate dehydrogenase E1 component subunit beta: BBD34_11615; dihydrolipoyl dehydrogenase: BBD34_01120, BBD34_01790; pyruvate dehydrogenase E2 component (dihydrolipoyllysine-residue acetyltransferase): BBD34_18250.
4) Enzyme N6-(dihydrolipoyl)lysine <=> Enzyme N6-(lipoyl)lysine. Enzyme N6-(dihydrolipoyl)lysine + NAD+ <=> Enzyme N6-(lipoyl)lysine + NADH + H+ (R07618, EC 1.8.1.4). Catalysed by dihydrolipoyl dehydrogenase: BBD34_01120, BBD34_01790.

Further reactions:
* alpha-D-Glucose <=> beta-D-Glucose (R01602, EC 5.1.3.3). Catalysed by aldose 1-epimerase: BBD34_15340.
* beta-D-Glucose => beta-D-Glucose 6-phosphate. ATP + beta-D-Glucose <=> ADP + beta-D-Glucose 6-phosphate (R01600, EC 2.7.1.2). Catalysed by glucokinase: BBD34_03595; glucokinase: BBD34_07880.
* alpha-D-Glucose 6-phosphate <=> beta-D-Glucose 6-phosphate (R02739, EC 5.3.1.9). Catalysed by glucose-6-phosphate isomerase: BBD34_08500.
* alpha-D-Glucose 6-phosphate <=> beta-D-Fructose 6-phosphate (R02740, EC 5.3.1.9). Catalysed by glucose-6-phosphate isomerase: BBD34_08500.
* Acetate => Acetyl-CoA. ATP + Acetate + CoA <=> AMP + Diphosphate + Acetyl-CoA (R00235, EC 6.2.1.1). Catalysed by acetyl-CoA synthetase: BBD34_18590.
* Acetaldehyde <=> Acetate. Acetaldehyde + NADP+ + H2O <=> Acetate + NADPH + H+ (R00711, EC 1.2.1.-). Catalysed by aldehyde dehydrogenase: BBD34_05160.
* Ethanol <=> Acetaldehyde. Ethanol + NADP+ <=> Acetaldehyde + NADPH + H+ (R00746, EC 1.1.1.2). Catalysed by alcohol dehydrogenase (NADP+): BBD34_16915.
* D-Glucose 1-phosphate <=> alpha-D-Glucose 6-phosphate (R00959, EC 5.4.2.2). Catalysed by phosphoglucomutase: BBD34_02245.

Modules complete in this genome:
* Glycolysis, core module involving three-carbon compounds (M00002)
* Gluconeogenesis, oxaloacetate => fructose-6P (M00003)
* Glycolysis (Embden-Meyerhof pathway), glucose => pyruvate (M00001)
* Pyruvate oxidation, pyruvate => acetyl-CoA (M00307)
